Organism: Rousettus aegyptiacus. Proteins placed by automatic annotation (unreviewed entries).

Sub-pathway: L-cysteine from L-homocysteine and L-serine
Step 1 of 2: cystathionine beta-synthase (EC 4.2.1.22). Genes: HJG63_010463 (A0A7J8B6N6)
  L-homocysteine + L-serine = L,L-cystathionine + H2O [RHEA:10112]
Step 2 of 2: cystathionine gamma-lyase (EC 4.4.1.1); homocysteine desulfhydrase (EC 4.4.1.2). Genes: HJG63_003459 (A0A7J8K6M7)
  L,L-cystathionine + H2O = 2-oxobutanoate + L-cysteine + NH4(+) [RHEA:14005]
  L-homocysteine + H2O = 2-oxobutanoate + hydrogen sulfide + NH4(+) + H(+) [RHEA:14501]
  L-cysteine + H2O = hydrogen sulfide + pyruvate + NH4(+) + H(+) [RHEA:24931]
  L-homoserine = 2-oxobutanoate + NH4(+) [RHEA:24923]
  L-selenocystathionine + H2O = L-selenocysteine + 2-oxobutanoate + NH4(+) [RHEA:31151]
Step 2 of 2: cystathionine gamma-lyase (EC 4.4.1.1); homocysteine desulfhydrase (EC 4.4.1.2). Genes: HJG63_003459 (A0A7J8K6N1)
  L,L-cystathionine + H2O = 2-oxobutanoate + L-cysteine + NH4(+) [RHEA:14005]
  L-cysteine + H2O = hydrogen sulfide + pyruvate + NH4(+) + H(+) [RHEA:24931]
  L-homocysteine + H2O = 2-oxobutanoate + hydrogen sulfide + NH4(+) + H(+) [RHEA:14501]
  L-homoserine = 2-oxobutanoate + NH4(+) [RHEA:24923]
  L-selenocystathionine + H2O = L-selenocysteine + 2-oxobutanoate + NH4(+) [RHEA:31151]

Pathway: L-cysteine biosynthesis (amino-acid biosynthesis) in Rousettus aegyptiacus.
